# Nitrotoluene degradation - Pectobacterium peruviense
KEGG pathway ppeu00633
Organism: Pectobacterium peruviense (Prokaryotes > Bacteria > Enterobacteria > Pectobacterium)
Projected from a reference pathway through KEGG orthologs, so not all of it need apply to this organism.
Class: Metabolism > Xenobiotics biodegradation and metabolism

[Reactions]
* Trinitrotoluene => 4-Hydroxylamino-2,6-dinitrotoluene. Trinitrotoluene + 2 NADPH + 2 H+ <=> 4-Hydroxylamino-2,6-dinitrotoluene + 2 NADP+ + H2O (R08014, EC 1.-.-.-). Catalysed by nitroreductase: nfsA (DUT67_12665).
* 2,4-Diamino-6-nitrotoluene <=> 2,4-Diamino-6-hydroxylaminotoluene (R08034, EC 1.12.99.6). Catalysed by hydrogenase large subunit: hybC (DUT67_16110); hydrogenase small subunit: hybO (DUT67_16125).
* Trinitrotoluene => 4-Hydroxylamino-2,6-dinitrotoluene. Trinitrotoluene + 2 NADH + 2 H+ <=> 4-Hydroxylamino-2,6-dinitrotoluene + 2 NAD+ + H2O (R08017, EC 1.-.-.-). Catalysed by nitroreductase: nfsA.
* Trinitrotoluene => 2-Hydroxylamino-4,6-dinitrotoluene. Trinitrotoluene + 2 NADH + 2 H+ <=> 2-Hydroxylamino-4,6-dinitrotoluene + 2 NAD+ + H2O (R08042, EC 1.-.-.-). Catalysed by nitroreductase: nfsA.
